Organism: Homo sapiens
Evidence: text mining, prediction, high-throughput screens or automatic expansion of pathway diagrams; not curated as such by hand

Text-mined or predicted regulation:
- HIF1A (Hypoxia-inducible factor 1-alpha) regulates transcription of [this gene product] [ARACNe-GTEx, HTRIdb, PAZAR, DoRothEA confidence D; PMID 19828020]
- Transcription factors without a cited paper, each regulates transcription of [this gene product]: CEBPA, CTCF, ESR1, ETS1, FOS, FOXA1, FOXP1, GATA2, HNF4A, STAT1, TFAP2C, ZNF263 [PAZAR, DoRothEA confidence D]; IRF2, IRF9 [ReMap, DoRothEA confidence D]

Target: UBA6
Identifier: A0AVT1
Protein name: Ubiquitin-like modifier-activating enzyme 6